A KEGG organism pathway
Organism: Devosia oryziradicis (Prokaryotes > Bacteria > Alphaproteobacteria > Devosia)
Derived from the reference map by orthology, which does not show that the pathway is active here.

[Reaction sequence 1]
1) Pyruvate + Thiamin diphosphate => 2-(alpha-Hydroxyethyl)thiamine diphosphate. Pyruvate + Thiamin diphosphate <=> 2-(alpha-Hydroxyethyl)thiamine diphosphate + CO2 (R00014, EC 1.2.4.1). Catalysed by pyruvate dehydrogenase E1 component subunit alpha: pdhA (JI749_11565); pyruvate dehydrogenase E1 component subunit beta: JI749_11555; pyruvate dehydrogenase E1 component: JI749_08470.
2) 2-(alpha-Hydroxyethyl)thiamine diphosphate + Enzyme N6-(lipoyl)lysine <=> [Dihydrolipoyllysine-residue acetyltransferase] S-acetyldihydrolipoyllysine + Thiamin diphosphate (R03270, EC 1.2.4.1). Catalysed by pyruvate dehydrogenase E1 component subunit alpha: pdhA; pyruvate dehydrogenase E1 component subunit beta: JI749_11555; pyruvate dehydrogenase E1 component: JI749_08470.
3) [Dihydrolipoyllysine-residue acetyltransferase] S-acetyldihydrolipoyllysine <=> Acetyl-CoA + Enzyme N6-(dihydrolipoyl)lysine. Acetyl-CoA + Enzyme N6-(dihydrolipoyl)lysine <=> CoA + [Dihydrolipoyllysine-residue acetyltransferase] S-acetyldihydrolipoyllysine (R02569, EC 2.3.1.12). Catalysed by pyruvate dehydrogenase E2 component (dihydrolipoyllysine-residue acetyltransferase): JI749_11550.
* Alternative to steps 1-3: Pyruvate => Acetyl-CoA. Pyruvate + CoA + NAD+ <=> Acetyl-CoA + CO2 + NADH + H+ (R00209, EC 1.2.1.104). Catalysed by pyruvate dehydrogenase E1 component subunit alpha: pdhA; pyruvate dehydrogenase E1 component subunit beta: JI749_11555; pyruvate dehydrogenase E1 component: JI749_08470; dihydrolipoyl dehydrogenase: JI749_06880, lpdA (JI749_11540); pyruvate dehydrogenase E2 component (dihydrolipoyllysine-residue acetyltransferase): JI749_11550.
4) Enzyme N6-(dihydrolipoyl)lysine <=> Enzyme N6-(lipoyl)lysine. Enzyme N6-(dihydrolipoyl)lysine + NAD+ <=> Enzyme N6-(lipoyl)lysine + NADH + H+ (R07618, EC 1.8.1.4). Catalysed by dihydrolipoyl dehydrogenase: JI749_06880, lpdA.

[Reaction sequence 2]
1) (S)-Malate <=> Pyruvate + CO2. (S)-Malate + NADP+ <=> Pyruvate + CO2 + NADPH + H+ (R00216, EC 1.1.1.40). Catalysed by malate dehydrogenase (oxaloacetate-decarboxylating)(NADP+): JI749_11580.
2) Pyruvate <=> Phosphoenolpyruvate. ATP + Pyruvate + Orthophosphate <=> AMP + Phosphoenolpyruvate + Diphosphate (R00206, EC 2.7.9.1). Catalysed by pyruvate, orthophosphate dikinase: JI749_15755.

[Further reactions]
* Oxaloacetate <=> (S)-Malate. (S)-Malate + NAD+ <=> Oxaloacetate + NADH + H+ (R00342, EC 1.1.1.37). Catalysed by malate dehydrogenase: mdh (JI749_06830).
* Phosphoenolpyruvate => Pyruvate. ATP + Pyruvate <=> ADP + Phosphoenolpyruvate (R00200, EC 2.7.1.40). Catalysed by pyruvate kinase: pyk (JI749_05490).
* Acetyl phosphate => Acetate. Acetyl phosphate + H2O <=> Acetate + Orthophosphate (R00317, EC 3.6.1.7). Catalysed by acylphosphatase: JI749_05015.
* Acetate <=> Acetyl adenylate. ATP + Acetate <=> Diphosphate + Acetyl adenylate (R00316, EC 6.2.1.1). Catalysed by acetyl-CoA synthetase: acs (JI749_09480).
* Acetyl adenylate <=> Acetyl-CoA. Acetyl adenylate + CoA <=> AMP + Acetyl-CoA (R00236, EC 6.2.1.1). Catalysed by acetyl-CoA synthetase: acs.
* Acetyl-CoA => Acetoacetyl-CoA. 2 Acetyl-CoA <=> CoA + Acetoacetyl-CoA (R00238, EC 2.3.1.9). Catalysed by acetyl-CoA C-acetyltransferase: JI749_05440, JI749_05645.
* Acetyl-CoA => (S)-Malate. (S)-Malate + CoA <=> Acetyl-CoA + H2O + Glyoxylate (R00472, EC 2.3.3.9). Catalysed by malate synthase: JI749_07390.
* Pyruvate => Oxaloacetate. ATP + Pyruvate + HCO3- <=> ADP + Orthophosphate + Oxaloacetate (R00344, EC 6.4.1.1). Catalysed by pyruvate carboxylase: pyc (JI749_04205).
* Acetyl-CoA => Malonyl-CoA. ATP + Acetyl-CoA + HCO3- <=> ADP + Orthophosphate + Malonyl-CoA (R00742, EC 6.4.1.2). Catalysed by acetyl-CoA carboxylase, biotin carboxylase subunit: accC (JI749_12255); acetyl-CoA carboxylase carboxyl transferase subunit alpha: JI749_04600; acetyl-CoA carboxylase carboxyl transferase subunit beta: JI749_01715; acetyl-CoA carboxylase biotin carboxyl carrier protein: accB (JI749_12250).
* Acetyl-CoA => alpha-Isopropylmalate. alpha-Isopropylmalate + CoA <=> Acetyl-CoA + 3-Methyl-2-oxobutanoic acid + H2O (R01213, EC 2.3.3.13). Catalysed by 2-isopropylmalate synthase: JI749_09415, JI749_14520.
* (R)-Lactate => Pyruvate. (R)-Lactate + Acceptor <=> Pyruvate + Reduced acceptor (R00297, EC 1.1.99.6). Catalysed by D-lactate dehydrogenase: JI749_02345.
* Oxaloacetate <=> Phosphoenolpyruvate. ATP + Oxaloacetate <=> ADP + Phosphoenolpyruvate + CO2 (R00341, EC 4.1.1.49). Catalysed by phosphoenolpyruvate carboxykinase (ATP): pckA (JI749_00950).
* Phosphoenolpyruvate => Pyruvate. Nucleoside triphosphate + Pyruvate <=> NDP + Phosphoenolpyruvate (R02320, EC 2.7.1.40). Catalysed by pyruvate kinase: pyk.
* (S)-Malate <=> Fumarate. (S)-Malate <=> Fumarate + H2O (R01082, EC 4.2.1.2). Catalysed by fumarate hydratase, class II: fumC (JI749_04310).
* (S)-Lactate => Pyruvate. (S)-Lactate + 2 Ferricytochrome c <=> Pyruvate + 2 Ferrocytochrome c + 2 H+ (R00196, EC 1.1.2.3). Catalysed by L-lactate dehydrogenase (cytochrome): JI749_05030.
* Acetaldehyde <=> Acetate. Acetaldehyde + NAD+ + H2O <=> Acetate + NADH + H+ (R00710, EC 1.2.1.3). Catalysed by aldehyde dehydrogenase (NAD+): JI749_00110.
* Ethanol <=> Acetaldehyde. Ethanol + NAD+ <=> Acetaldehyde + NADH + H+ (R00754, EC 1.1.1.1). Catalysed by alcohol dehydrogenase: JI749_10250; S-(hydroxymethyl)glutathione dehydrogenase / alcohol dehydrogenase: JI749_10530.
* (R)-S-Lactoylglutathione => (R)-Lactate. (R)-S-Lactoylglutathione + H2O <=> Glutathione + (R)-Lactate (R01736, EC 3.1.2.6). Catalysed by hydroxyacylglutathione hydrolase: gloB (JI749_04290).
* (R)-Lactaldehyde <=> Methylglyoxal. (R)-Lactaldehyde + NAD+ <=> Methylglyoxal + NADH + H+ (R02527, EC 1.1.1.79). Catalysed by glyoxylate/hydroxypyruvate reductase: JI749_00010.
* (R)-S-Lactoylglutathione <=> Methylglyoxal. (R)-S-Lactoylglutathione <=> Glutathione + Methylglyoxal (R02530, EC 4.4.1.5). Catalysed by lactoylglutathione lyase: JI749_13150.

[Compounds on the reference map, across all species]
Pyruvate; Acetyl-CoA; Acetate; Oxaloacetate; Succinate; Formate; Thiamin diphosphate; Phosphoenolpyruvate; Malonyl-CoA; Acetaldehyde; Fumarate; (S)-Malate; (S)-Lactate; Acetyl phosphate; (R)-Lactate; Acetoacetyl-CoA; (S)-Lactaldehyde; Ethanol; Methylglyoxal; (R)-Lactaldehyde; (R)-2-Hydroxybutane-1,2,4-tricarboxylate; (R)-2-Ethylmalate; alpha-Isopropylmalate; Acetylenedicarboxylate; (R)-S-Lactoylglutathione; 2-Hydroxyethylenedicarboxylate; 2-(alpha-Hydroxyethyl)thiamine diphosphate; Acetyl adenylate; 2-Propylmalate; Enzyme N6-(lipoyl)lysine; Enzyme N6-(dihydrolipoyl)lysine; [Dihydrolipoyllysine-residue acetyltransferase] S-acetyldihydrolipoyllysine

Name of this pathway: Pyruvate metabolism - Devosia oryziradicis
KEGG pathway doy00620
Class: Metabolism > Carbohydrate metabolism

[Modules complete in this genome]
* Pyruvate oxidation, pyruvate => acetyl-CoA (M00307)
* CAM (Crassulacean acid metabolism), light (M00169)

[Related pathways]
* Glycolysis / Gluconeogenesis; Citrate cycle (TCA cycle); Fatty acid biosynthesis; Alanine, aspartate and glutamate metabolism; Glycine, serine and threonine metabolism; Valine, leucine and isoleucine biosynthesis; Lysine biosynthesis; Glyoxylate and dicarboxylate metabolism; Propanoate metabolism; Butanoate metabolism; Nicotinate and nicotinamide metabolism; Biosynthesis of enediyne antibiotics
